Protein translocation > mitochondrion > inner mitochondrion membrane TIM translocation system
Ananas comosus, MapMan bin assignment (PLAZA 5.0)

Identifier: 23.2.3
Parent bin: Protein translocation > mitochondrion
Child terms with annotated genes: Protein translocation > mitochondrion > inner mitochondrion membrane TIM translocation system > component Pam16 (2); Protein translocation > mitochondrion > inner mitochondrion membrane TIM translocation system > component Pam18 (2); Protein translocation > mitochondrion > inner mitochondrion membrane TIM translocation system > component Tim44 (1); Protein translocation > mitochondrion > inner mitochondrion membrane TIM translocation system > component Tim17 (2); Protein translocation > mitochondrion > inner mitochondrion membrane TIM translocation system > component Tim23 (3); Protein translocation > mitochondrion > inner mitochondrion membrane TIM translocation system > component Tim21 (2); Protein translocation > mitochondrion > inner mitochondrion membrane TIM translocation system > phosphatase component Tim50 (2); Protein translocation > mitochondrion > inner mitochondrion membrane TIM translocation system > component B14-7 (3)

Protein translocation > mitochondrion > inner mitochondrion membrane TIM translocation system > component Pam16 (2):
- Aco008956
- Aco014559

Protein translocation > mitochondrion > inner mitochondrion membrane TIM translocation system > component Pam18 (2):
Aco011029, Aco008653

Protein translocation > mitochondrion > inner mitochondrion membrane TIM translocation system > component Tim44 (1):
- Aco004766

Protein translocation > mitochondrion > inner mitochondrion membrane TIM translocation system > component Tim17 (2):
Aco006765, LOC109717621

Protein translocation > mitochondrion > inner mitochondrion membrane TIM translocation system > component Tim23 (3):
- LOC109713994 (mitochondrial import inner membrane translocase subunit TIM23-2-like)
- LOC109709453 (mitochondrial import inner membrane translocase subunit TIM23-3-like)
- LOC109707458 (mitochondrial import inner membrane translocase subunit TIM23-2-like)

Protein translocation > mitochondrion > inner mitochondrion membrane TIM translocation system > component Tim21 (2):
Aco029119 LOC109710856

Protein translocation > mitochondrion > inner mitochondrion membrane TIM translocation system > phosphatase component Tim50 (2):
- Aco017552
- Aco017679

Protein translocation > mitochondrion > inner mitochondrion membrane TIM translocation system > component B14-7 (3):
LOC109711589, Aco000761, Aco015667
